Pathway: Glycosaminoglycan biosynthesis - keratan sulfate - Callorhinchus milii (elephant shark)
KEGG pathway cmk00533
Organism: Callorhinchus milii (elephant shark) (Eukaryotes > Animals > other Vertebrates > Cartilaginous fishes)
Projected from a reference pathway through KEGG orthologs, so not all of it need apply to this organism.
Class: Metabolism > Glycan biosynthesis and metabolism

Keratan sulfate (KS) is a glycosaminoglycan with the basic disaccharide unit of N-acetyllactosamine, Gal(b1-4)GlcNAc(b1-3), with sulfate esters at C-6 of GlcNAc and Gal residues. There are two types of KS distinguished by the protein linkage: type I for N-linked via the N-glycan core structure and type II for O-linked via the O-glycan core 2 structure.

Genes:
103175217: alpha-(1,6)-fucosyltransferase [K00717; EC 2.4.1.68]
b4galt1l (103177647): beta-1,4-galactosyltransferase 1 [K07966; EC 2.4.1.22, 2.4.1.90, 2.4.1.38, 2.4.1.-]
103181973: beta-1,4-galactosyltransferase 2 isoform X1 [K07967; EC 2.4.1.22, 2.4.1.90, 2.4.1.38, 2.4.1.-]
b4galt2 (103182791): beta-1,4-galactosyltransferase 2 isoform X1 [K07967; EC 2.4.1.22, 2.4.1.90, 2.4.1.38, 2.4.1.-]
103184325: beta-1,4-galactosyltransferase 3-like isoform X1 [K07968; EC 2.4.1.90, 2.4.1.38, 2.4.1.-]
103173573: N-acetyllactosaminide beta-1,3-N-acetylglucosaminyltransferase 2-like [K00741; EC 2.4.1.149]
b3gnt2b (103177950): N-acetyllactosaminide beta-1,3-N-acetylglucosaminyltransferase 2 [K00741; EC 2.4.1.149]
chst6 (103175980): carbohydrate sulfotransferase 6 [K09671; EC 2.8.2.-]
b4galt4 (103185094): beta-1,4-galactosyltransferase 4 [K07969; EC 2.4.1.90, 2.4.1.275, 2.4.1.-]
b3gnt7l (103181372): UDP-GlcNAc:betaGal beta-1,3-N-acetylglucosaminyltransferase 7, like [K09664; EC 2.4.1.-]
b3gnt7 (103184417): UDP-GlcNAc:betaGal beta-1,3-N-acetylglucosaminyltransferase 7 [K09664; EC 2.4.1.-]
chst1 (103175104): carbohydrate sulfotransferase 1 [K01022; EC 2.8.2.21]
si:ch73-62b13.1 (103179901): carbohydrate sulfotransferase 1-like [K01022; EC 2.8.2.21]
st3gal3a (103174609): CMP-N-acetylneuraminate-beta-1,4-galactoside alpha-2,3-sialyltransferase [K00781; EC 2.4.3.6]
chst2b (103177929): carbohydrate sulfotransferase 2 [K04745; EC 2.8.2.-]
103189009: CMP-N-acetylneuraminate-beta-galactosamide- alpha-2,3-sialyltransferase 1 [K00780; EC 2.4.3.2, 2.4.3.4]
st3gal2 (103186659): CMP-N-acetylneuraminate-beta-galactosamide- alpha-2,3-sialyltransferase 2 [K03368; EC 2.4.3.2, 2.4.3.4]

Related pathways:
N-Glycan biosynthesis; Mucin type O-glycan biosynthesis
